# Ribosome biogenesis in eukaryotes - Pteronotus mesoamericanus (Parnell's mustached bat)
KEGG pathway ppam03008
Organism: Pteronotus mesoamericanus (Parnell's mustached bat) (Eukaryotes > Animals > Mammals > Chiroptera)
Derived from the reference map by orthology, which does not show that the pathway is active here.
Class: Genetic Information Processing > Translation

[Genes]
POP1 (129084234): ribonucleases P/MRP protein subunit POP1 [K01164; EC 3.1.26.5]
129070081: 18S ribosomal RNA [K01979]
129061295: 5S ribosomal RNA [K01981]
129061301: 5S ribosomal RNA [K01981]
129061313: 5S ribosomal RNA [K01981]
129061316: 5S ribosomal RNA [K01981]
129061317: 5S ribosomal RNA [K01981]
129061318: 5S ribosomal RNA [K01981]
129061319: 5S ribosomal RNA [K01981]
129061320: 5S ribosomal RNA [K01981]
129061322: 5S ribosomal RNA [K01981]
129061323: 5S ribosomal RNA [K01981]
129061324: 5S ribosomal RNA [K01981]
129061325: 5S ribosomal RNA [K01981]
129061326: 5S ribosomal RNA [K01981]
129061327: 5S ribosomal RNA [K01981]
129061328: 5S ribosomal RNA [K01981]
129061329: 5S ribosomal RNA [K01981]
129061330: 5S ribosomal RNA [K01981]
129061331: 5S ribosomal RNA [K01981]
129061332: 5S ribosomal RNA [K01981]
129061333: 5S ribosomal RNA [K01981]
129061334: 5S ribosomal RNA [K01981]
129061335: 5S ribosomal RNA [K01981]
129061336: 5S ribosomal RNA [K01981]
129061338: 5S ribosomal RNA [K01981]
129061339: 5S ribosomal RNA [K01981]
129061340: 5S ribosomal RNA [K01981]
129061344: 5S ribosomal RNA [K01981]
129061355: 5S ribosomal RNA [K01981]
129070082: 28S ribosomal RNA [K01982]
129070080: 5.8S ribosomal RNA [K01986]
CSNK2A1 (129070794): casein kinase II subunit alpha isoform X1 [K03097; EC 2.7.11.1]
CSNK2A2 (129075298): casein kinase II subunit alpha' [K03097; EC 2.7.11.1]
129080585: LOW QUALITY PROTEIN: casein kinase II subunit alpha-like [K03097; EC 2.7.11.1]
CSNK2B (129067313): casein kinase II subunit beta [K03115]
EIF6 (129070468): eukaryotic translation initiation factor 6 [K03264]
POP5 (129087347): ribonuclease P/MRP protein subunit POP5 [K03537; EC 3.1.26.5]
POP4 (129068182): ribonuclease P protein subunit p29 [K03538; EC 3.1.26.5]
RPP30 (129070006): ribonuclease P protein subunit p30 [K03539; EC 3.1.26.5]
DROSHA (129078969): ribonuclease 3 [K03685; EC 3.1.26.3]
129073219: LOW QUALITY PROTEIN: GTP-binding protein 4-like [K06943]
GTPBP4 (129085275): GTP-binding protein 4 [K06943]
RIOK1 (129085524): serine/threonine-protein kinase RIO1 [K07178; EC 2.7.11.1]
RIOK2 (129074696): serine/threonine-protein kinase RIO2 isoform X1 [K07179; EC 2.7.11.1]
NMD3 (129076034): 60S ribosomal export protein NMD3 [K07562]
RAN (129087270): GTP-binding nuclear protein Ran [K07936]
RCL1 (129078299): RNA 3'-terminal phosphate cyclase-like protein isoform X1 [K11108]
GAR1 (129085415): H/ACA ribonucleoprotein complex subunit 1 [K11128]
NHP2 (129066726): H/ACA ribonucleoprotein complex subunit 2 [K11129]
129061747: H/ACA ribonucleoprotein complex subunit 3-like [K11130]
NOP10 (129064079): H/ACA ribonucleoprotein complex subunit 3 [K11130]
DKC1 (129069564): H/ACA ribonucleoprotein complex subunit DKC1 isoform X1 [K11131; EC 5.4.99.-]
NOB1 (129075231): RNA-binding protein NOB1 [K11883]
XRN1 (129071777): 5'-3' exoribonuclease 1 [K12618; EC 3.1.13.-]
XRN2 (129070911): 5'-3' exoribonuclease 2 isoform X1 [K12619; EC 3.1.13.-]
SNU13 (129077866): NHP2-like protein 1 [K12845]
REXO2 (129086055): oligoribonuclease, mitochondrial isoform X1 [K13288; EC 3.1.-.-]
NXF3 (129061199): LOW QUALITY PROTEIN: nuclear RNA export factor 3 [K14284]
129061200: nuclear RNA export factor 2-like [K14284]
129061201: nuclear RNA export factor 2-like [K14284]
129061202: nuclear RNA export factor 2-like [K14284]
129061212: nuclear RNA export factor 2-like [K14284]
NXF1 (129068634): nuclear RNA export factor 1 [K14284]
NXT1 (129070100): NTF2-related export protein 1 [K14285]
NXT2 (129076185): NTF2-related export protein 2 [K14285]
XPO1 (129072027): exportin-1 isoform X1 [K14290]
NAT10 (129080473): RNA cytidine acetyltransferase [K14521; EC 2.3.1.-]
RPP38 (129086686): ribonuclease P protein subunit p38 [K14523; EC 3.1.26.5]
RPP25L (129078197): ribonuclease P protein subunit p25-like protein [K14525; EC 3.1.26.5]
RPP25 (129080024): ribonuclease P protein subunit p25 [K14525; EC 3.1.26.5]
POP7 (129083455): ribonuclease P protein subunit p20 [K14527; EC 3.1.26.5]
RPP40 (129085513): ribonuclease P protein subunit p40 [K14530; EC 3.1.26.5]
EFL1 (129083203): elongation factor-like GTPase 1 isoform X1 [K14536; EC 3.6.5.-]
GNL2 (129069314): nucleolar GTP-binding protein 2 [K14537]
GNL3L (129064598): guanine nucleotide-binding protein-like 3-like protein isoform X1 [K14538]
129070095: LOW QUALITY PROTEIN: guanine nucleotide-binding protein-like 3-like protein [K14538]
GNL3 (129088341): guanine nucleotide-binding protein-like 3 [K14538]
LSG1 (129079893): large subunit GTPase 1 homolog [K14539; EC 3.6.1.-]
NOL6 (129078207): nucleolar protein 6 [K14544]
RRP7A (129077880): ribosomal RNA-processing protein 7 homolog A isoform X1 [K14545]
WDR43 (129066632): WD repeat-containing protein 43 [K14546]
UTP4 (129075242): U3 small nucleolar RNA-associated protein 4 homolog [K14548]
UTP15 (129074615): U3 small nucleolar RNA-associated protein 15 homolog [K14549]
HEATR1 (129079490): HEAT repeat-containing protein 1 [K14550]
WDR75 (129061613): WD repeat-containing protein 75 isoform X1 [K14552]
UTP18 (129080152): U3 small nucleolar RNA-associated protein 18 homolog [K14553]
WDR36 (129083914): WD repeat-containing protein 36 [K14554]
TBL3 (129083362): transducin beta-like protein 3 isoform X1 [K14555]
WDR3 (129063960): WD repeat-containing protein 3 [K14556]
UTP6 (129070270): U3 small nucleolar RNA-associated protein 6 homolog [K14557]
PWP2 (129074975): periodic tryptophan protein 2 homolog [K14558]
MPHOSPH10 (129061221): U3 small nucleolar ribonucleoprotein protein MPP10 [K14559]
IMP3 (129085783): U3 small nucleolar ribonucleoprotein protein IMP3 [K14560]
IMP4 (129081153): U3 small nucleolar ribonucleoprotein protein IMP4 [K14561]
TCOF1 (129066547): treacle protein [K14562]
FBLL1 (129066351): rRNA/tRNA 2'-O-methyltransferase fibrillarin-like protein 1 [K14563; EC 2.1.1.-]
FBL (129076691): rRNA 2'-O-methyltransferase fibrillarin [K14563; EC 2.1.1.-]
NOP56 (129070807): nucleolar protein 56 [K14564]
NOP58 (129080419): nucleolar protein 58 isoform X1 [K14565]
FCF1 (129065894): rRNA-processing protein FCF1 homolog [K14566]
129079041: rRNA-processing protein FCF1 homolog [K14566]
UTP14A (129073364): U3 small nucleolar RNA-associated protein 14 homolog A [K14567]
129077957: U3 small nucleolar RNA-associated protein 14 homolog A-like [K14567]
EMG1 (129085048): ribosomal RNA small subunit methyltransferase NEP1 [K14568; EC 2.1.1.260]
BMS1 (129073174): ribosome biogenesis protein BMS1 homolog [K14569]
REXO5 (129076786): LOW QUALITY PROTEIN: RNA exonuclease 5 [K14570; EC 3.1.-.-]
REXO1 (129081550): RNA exonuclease 1 homolog [K14570; EC 3.1.-.-]
NVL (129072998): nuclear valosin-containing protein-like [K14571]
MDN1 (129067635): midasin [K14572]
RBM28 (129062856): RNA-binding protein 28 [K14573]
SBDS (129083750): ribosome maturation protein SBDS isoform X1 [K14574]
AFG2A (129062426): ribosome biogenesis protein SPATA5 [K14575]
AK6 (129074597): adenylate kinase isoenzyme 6 [K18532; EC 2.7.4.3]
